L-cysteine biosynthesis in Holdemanella biformis DSM 3989

Class: Amino-acid biosynthesis. Proteins placed by automatic annotation (unreviewed entries).

Sub-pathway: L-cysteine from L-serine
Step 1 of 2: serine O-acetyltransferase (EC 2.3.1.30). Genes: cysE (EUBIFOR_00264, B7C7W4)
  L-serine + acetyl-CoA = O-acetyl-L-serine + CoA [RHEA:24560]
Step 2 of 2: cysteine synthase (EC 2.5.1.47). Genes: cysK (EUBIFOR_00902, B7C9P2)
  O-acetyl-L-serine + hydrogen sulfide = L-cysteine + acetate [RHEA:14829]
